Phosphatidylglycerol biosynthesis in Geothermobacter ehrlichii

Class: Phospholipid metabolism. Proteins placed by automatic annotation (unreviewed entries).

Other members. Genes: EDC39_11040 (A0A5D3WI21)
